PI and PC transport between ER and Golgi membranes

Organism: Bos taurus
Source: Reactome R-BTA-1483196; GO: phospholipid transport (GO:0015914)

Inferred computationally, by protein orthology, from the curated human pathway; names of forms and residue numbers follow that pathway's proteins.

Part of: Glycerophospholipid biosynthesis; PI Metabolism

PMID: 16854452, 20332109, 21915936, 18636990

Steps in order, forming a cycle whose starting point here is arbitrary:

1. PC is exchanged with PI by PITPNB
Reaction: PI + PC:PITPNB -> PC + PI:PITPNB
Compartment: endoplasmic reticulum membrane
Catalysed by: PC:PITPNB, phosphatidylcholine transfer activity (active unit: PITPNB)
Where:
  PI = 1-phosphatidyl-1D-myo-inositol(1-)
  PC:PITPNB = complex of PC, PITPNB
  PC = 1,2-diacyl-sn-glycero-3-phosphocholine
  PI:PITPNB = complex of PITPNB, PI
PMID: 20332109, 11104777, 16274224, 18636990, 11980708, 14962392
Follows, from another pathway: CDP-DAG is converted to PI by CDIPT (in Synthesis of PI); 1-acyl LPI is acylated to PI by MBOAT7 (in Acyl chain remodelling of PI); 2-acyl LPI is acylated to PI by MBOAT7 (in Acyl chain remodelling of PI); PI4P is dephosphorylated to PI by SACM1L at the ER membrane (in Synthesis of PIPs at the ER membrane)
Leads to: step 2
Leads on, in another pathway, to: PC is hydrolysed to 2-acyl LPC by PLA2[7] (in Acyl chain remodelling of PC); PC is hydrolyzed to 1-acyl LPC by PLA2[5] (in Acyl chain remodelling of PC); PC is hydrolyzed to 1-acyl LPC by PLA2[6] (in Acyl chain remodelling of PC); PC is hydrolyzed to PA and choline by PLD1/2 (in Synthesis of PA); PC is converted to PS by PTDSS1 (in Synthesis of PS)

2. PI:PITPNB is transported from the ER membrane to the Golgi membrane
Reaction: PI:PITPNB [endoplasmic reticulum membrane] -> PI:PITPNB [Golgi membrane]
Catalysed by: PI:PITPNB [endoplasmic reticulum membrane], phosphatidylinositol transfer activity (active unit: PITPNB)
PMID: 20332109, 11104777, 18636990
Leads to: step 3

3. PI is exchanged with PC by PITPNB
Reaction: PI:PITPNB + PC -> PC:PITPNB + PI
Compartment: Golgi membrane
Catalysed by: PI:PITPNB, phosphatidylcholine transfer activity (active unit: PITPNB)
PMID: 20332109, 11104777, 16274224, 18636990, 11980708, 14962392
Follows, from another pathway: CDP-Cho and DAG are converted to PC by CHPT1 at the Golgi membrane (in Synthesis of PC)
Leads to: step 4
Leads on, in another pathway, to: PI is phosphorylated to PI4P by PI4KB at the Golgi membrane (in Synthesis of PIPs at the Golgi membrane); PI is phosphorylated to PI3P by PIK3C2A/3 at the Golgi membrane (in Synthesis of PIPs at the Golgi membrane); PI is phosphorylated to PI4P by PI4KA/2A/2B at the Golgi membrane (in Synthesis of PIPs at the Golgi membrane)

4. PC:PITPNB is transported from the Golgi membrane to the ER membrane
Reaction: PC:PITPNB [Golgi membrane] -> PC:PITPNB [endoplasmic reticulum membrane]
Catalysed by: PC:PITPNB [Golgi membrane], phosphatidylcholine transfer activity (active unit: PITPNB)
PMID: 20332109, 11104777, 18636990
Leads to: step 1

Members (1): PITPNB